Glycosaminoglycan biosynthesis - heparan sulfate / heparin - Macrosteles quadrilineatus (aster leafhopper)
KEGG pathway mqu00534
Organism: Macrosteles quadrilineatus (aster leafhopper) (Eukaryotes > Animals > Insects > other Insecta)
Projected from a reference pathway through KEGG orthologs, so not all of it need apply to this organism.
Class: Metabolism > Glycan biosynthesis and metabolism

Heparan sulfate (HS) and heparin (Hep) are glycosaminoglycans with repeating disaccharide units that consist of alternating residues of alpha-D-glucosamine (GlcN) and uronic acid, the latter being either beta-D-glucuronic acid (GlcA) or alpha-L-iduronic acid (IdoA). In these sugar residues, sulfation modification may be performed at various positions. Structural studies show that Hep possesses a higher degree of sulfation than HS. The biosynthesis of HS/Hep occurs with the addition of the first GlcNAc residue by EXTL3 glycosyltransferase after completion of tetrasaccharide linkage region attached to serine residue of a core protein. The chain polymeraization is then catalyzed by EXT1 and EXT2 transferases. As the chain polymerizes, HS/Hep undergoes a series of modification reactions including N-deacetylation, N-sulfation, epimerization, and subsequently O-sulfation. As final products of biosynthesis, HS is present in the form of hepran sulfate proteoglycan (HSPG) whereas Hep exists as a sugar chain without a core protein. The proteoglycan families with HS, as well as CS (chondroitin sulfate), DS (dermatan sulfate), and KS (keratan sulfate), are composed of two main types depending on the subcellular locations: cell membrane and extracellular matrix. HS/Hep has been shown to bind to a variety of molecules, such as growth factors, chemokines, morphogens, and extracellular matrix components.

## Glycosaminoglycan biosynthesis, linkage tetrasaccharide (module M00057, complete in this genome)
(1) [Protein]-L-serine => (Xyl)1 (Ser)1. UDP-D-xylose + [Protein]-L-serine <=> UDP + G00154 (R05925, EC 2.4.2.26). Catalysed by protein xylosyltransferase: 128987516, 129002387.
(2) (Xyl)1 (Ser)1 => (Gal)1 (Xyl)1 (Ser)1. UDP-D-galactose + G00154 <=> UDP + G00155 (R05926, EC 2.4.1.133). Catalysed by xylosylprotein 4-beta-galactosyltransferase: 129005017, 129005281.
(3) (Gal)1 (Xyl)1 (Ser)1 => (Gal)2 (Xyl)1 (Ser)1. UDP-D-galactose + G00155 <=> UDP + G00156 (R05927, EC 2.4.1.134). Catalysed by galactosylxylosylprotein 3-beta-galactosyltransferase: 128993435.
(4) (Gal)2 (Xyl)1 (Ser)1 => (Gal)2 (GlcA)1 (Xyl)1 (Ser)1. UDP-D-glucuronate + G00156 <=> UDP + G00157 (R05928, EC 2.4.1.135). Catalysed by galactosylgalactosylxylosylprotein 3-beta-glucuronosyltransferase 3: 128986627, 128986723.

## Glycosaminoglycan biosynthesis, heparan sulfate backbone (module M00059, complete in this genome)
(1) (Gal)2 (GlcA)1 (Xyl)1 (Ser)1 => (Gal)2 (GlcA)1 (GlcNAc)1 (Xyl)1 (Ser)1. UDP-N-acetyl-D-glucosamine + G00157 <=> UDP + G00162 (R05930, EC 2.4.1.223). Catalysed by alpha-1,4-N-acetylglucosaminyltransferase EXTL3: 128992456, 128993264.
(2) (Gal)2 (GlcA)1 (GlcNAc)1 (Xyl)1 (Ser)1 => (Gal)2 (GlcA)2 (GlcNAc)1 (Xyl)1 (Ser)1. UDP-D-glucuronate + G00162 <=> UDP + G00163 (R05935, EC 2.4.1.225). Catalysed by glucuronyl/N-acetylglucosaminyl transferase EXT1: ttv (128989954); glucuronyl/N-acetylglucosaminyl transferase EXT2: sotv (128991922).
(3) (Gal)2 (GlcA)2 (GlcNAc)1 (Xyl)1 (Ser)1 => (Gal)2 (GlcA)2 (GlcNAc)2 (Xyl)1 (Ser)1. UDP-N-acetyl-D-glucosamine + G00163 <=> UDP + G00164 (R05936, EC 2.4.1.224). Catalysed by alpha-1,4-N-acetylglucosaminyltransferase EXTL3: 128992456, 128993264.

## Further reactions
  G00164 + UDP-D-glucuronate <=> G00165 + UDP (R10138, EC 2.4.1.225). Catalysed by glucuronyl/N-acetylglucosaminyl transferase EXT1: ttv; glucuronyl/N-acetylglucosaminyl transferase EXT2: sotv.
  G00165 + UDP-N-acetyl-D-glucosamine <=> G13062 + UDP (R10139, EC 2.4.1.224). Catalysed by glucuronyl/N-acetylglucosaminyl transferase EXT1: ttv; glucuronyl/N-acetylglucosaminyl transferase EXT2: sotv.

## Other genes on the map
  sfl (128985452): bifunctional heparan sulfate N-deacetylase/N-sulfotransferase [K02577; EC 3.5.1.-, 2.8.2.8]
  Hsepi (129002806): D-glucuronyl C5-epimerase [K01793; EC 5.1.3.17]
  129000733: heparan sulfate 2-O-sulfotransferase 1-like [K02513; EC 2.8.2.-]
  129000895: heparan sulfate 2-O-sulfotransferase 1-like [K02513; EC 2.8.2.-]
  Hs3st-B (128999230): heparan sulfate glucosamine 3-O-sulfotransferase 6 [K07809; EC 2.8.2.30]
  Hs3st-A (128982881): heparan sulfate glucosamine 3-O-sulfotransferase 5 [K08104; EC 2.8.2.23]

## Modules complete in this genome
  Glycosaminoglycan biosynthesis, linkage tetrasaccharide (M00057)
  Glycosaminoglycan biosynthesis, heparan sulfate backbone (M00059)
